Lipoprotein biosynthesis (N-acyl transfer) in Polaromonas naphthalenivorans CJ2

Class: Protein modification. Proteins placed by automatic annotation (unreviewed entries).

Member: apolipoprotein N-acyltransferase (EC 2.3.1.269). Genes: lnt (Pnap_0440, A1VJD4)
  N-terminal S-1,2-diacyl-sn-glyceryl-L-cysteinyl-[lipoprotein] + a glycerophospholipid = N-acyl-S-1,2-diacyl-sn-glyceryl-L-cysteinyl-[lipoprotein] + a 2-acyl-sn-glycero-3-phospholipid + H(+) [RHEA:48228]
